Protein biosynthesis > organelle machinery > plastidial ribosome > large ribosomal subunit proteome > component psRPL28
Brachypodium distachyon, MapMan bin assignment (PLAZA 5.0)

Identifier: 17.7.2.1.24
Parent bin: Protein biosynthesis > organelle machinery > plastidial ribosome > large ribosomal subunit proteome

Genes assigned to this bin (1):
- Bradi2g40040
